Pathway: Sulfur metabolism - Leptospira kobayashii
KEGG pathway lkb00920
Organism: Leptospira kobayashii (Prokaryotes > Bacteria > Spirochaetota > Leptospira)
Genes are placed on KEGG's reference pathway by orthology. The organism may not use every step.
Class: Metabolism > Energy metabolism

[Cysteine biosynthesis, serine => cysteine (module M00021, complete in this genome)]
1) L-Serine => O-Acetyl-L-serine. L-Serine + Acetyl-CoA <=> O-Acetyl-L-serine + CoA (R00586, EC 2.3.1.30). Catalysed by serine O-acetyltransferase: cysE (LPTSP3_g00330), LPTSP3_g28550.
2) O-Acetyl-L-serine + Hydrogen sulfide => L-Cysteine. O-Acetyl-L-serine + Hydrogen sulfide <=> L-Cysteine + Acetate (R00897, EC 2.5.1.47). Catalysed by cysteine synthase: cysM (LPTSP3_g03290), cysK_1 (LPTSP3_g11170), cysK_2 (LPTSP3_g18890).

[Assimilatory sulfate reduction, sulfate => H2S (module M00176, partly present)]
1) Sulfate <=> Adenylyl sulfate. ATP + Sulfate <=> Diphosphate + Adenylyl sulfate (R00529, EC 2.7.7.4). Catalysed by sulfate adenylyltransferase subunit 1: cysN (LPTSP3_g11370); sulfate adenylyltransferase subunit 2: cysD (LPTSP3_g11380).
2) Adenylyl sulfate => 3'-Phosphoadenylyl sulfate. Reaction R00509. No gene is listed for this step.
3) 3'-Phosphoadenylyl sulfate => Sulfite. Thioredoxin + 3'-Phosphoadenylyl sulfate <=> Thioredoxin disulfide + Sulfite + Adenosine 3',5'-bisphosphate (R02021, EC 1.8.4.8). Catalysed by phosphoadenosine phosphosulfate reductase: cysH (LPTSP3_g11390).
4) Sulfite <=> Hydrogen sulfide. Hydrogen sulfide + 3 NADP+ + 3 H2O <=> Sulfite + 3 NADPH + 3 H+ (R00858, EC 1.8.1.2). Catalysed by sulfite reductase (NADPH) flavoprotein alpha-component: LPTSP3_g11320; sulfite reductase (NADPH) hemoprotein beta-component: cysI (LPTSP3_g11330).

[Further reactions]
- O-Succinyl-L-homoserine + Hydrogen sulfide => Succinate + L-Homocysteine. O-Succinyl-L-homoserine + Hydrogen sulfide <=> L-Homocysteine + Succinate (R01288, EC 2.5.1.-). Catalysed by O-succinylhomoserine sulfhydrylase: metZ (LPTSP3_g08390).
- Thiosulfate => Sulfite. Thiosulfate + Cyanide ion <=> Sulfite + Thiocyanate (R01931, EC 2.8.1.1). Catalysed by thiosulfate/3-mercaptopyruvate sulfurtransferase: LPTSP3_g08510, sseA (LPTSP3_g33500); thiosulfate sulfurtransferase: LPTSP3_g34500.
- L-Homoserine => O-Succinyl-L-homoserine. Succinyl-CoA + L-Homoserine <=> CoA + O-Succinyl-L-homoserine (R01777, EC 2.3.1.46). Catalysed by homoserine O-acetyltransferase/O-succinyltransferase: metX (LPTSP3_g19280).

[Other genes on the map]
- sbp (LPTSP3_g11430): sulfate ABC transporter substrate-binding protein [K23163]
- cysU (LPTSP3_g11420): sulfate ABC transporter permease [K02046]
- cysW (LPTSP3_g11410): sulfate ABC transporter permease [K02047]
- cysA (LPTSP3_g11400): sulfate/thiosulfate import ATP-binding protein CysA [K02045; EC 7.3.2.3]

[Modules complete in this genome]
- Cysteine biosynthesis, serine => cysteine (M00021)
